EMBL GEMs Actinotignum schaalii CCUG 27420: Methylglyoxal Metabolism
Organism: Actinotignum schaalii CCUG 27420
4 reactions and 6 genes.
The model file names no subsystems; reactions are grouped by the subsystem or pathway that their identifiers have in BiGG, VMH, KEGG or MetaCyc, so a group may be only a fragment of its pathway.

1. Hydroxyacylglutathione hydrolase, EC 3.1.2.6
   H2O + (R)-S-Lactoylglutathione → Reduced glutathione + H+ + D-Lactate  (cytosol)
   Genes: FB03_RS00755 [WP_051278235_1]

2. Lacaldehyde reductase (R-propane-1,2-diol forming), EC 1.1.1.77
   H+ + D-Lactaldehyde + NADH ⇌ (R)-Propane-1,2-diol + NAD+  (cytosol)
   Genes: fucO [WP_026428768_1]

3. Methylglyoxal synthase, EC 4.2.3.3
   Dihydroxyacetone phosphate → Methylglyoxal + Phosphate  (cytosol)
   Genes: none (spontaneous)

4. Aldose reductase (methylglyoxal), EC 1.1.1.-
   H+ + Methylglyoxal + NADPH → Acetol + NADP+  (cytosol)
   Genes: FB03_RS03605 [WP_026428252_1] or FB03_RS05365 [WP_026428764_1] or FB03_RS01220 [WP_026428794_1] or FB03_RS08850 [WP_035277373_1]

Genes: FB03_RS03605, FB03_RS05365, FB03_RS01220, FB03_RS08850, FB03_RS00755, fucO